Teichoic acid biosynthesis in Enterococcus faecalis V583

Class: Cell wall biogenesis. Proteins placed by automatic annotation (unreviewed entries).

Member: N-acetylglucosaminyldiphosphoundecaprenol N-acetyl-beta-D-mannosaminyltransferase (EC 2.4.1.187). Genes: EF_1173 (Q836E1)
  UDP-N-acetyl-alpha-D-mannosamine + N-acetyl-alpha-D-glucosaminyl-di-trans,octa-cis-undecaprenyl diphosphate = N-acetyl-beta-D-mannosaminyl-(1->4)-N-acetyl-alpha-D-glucosaminyl di-trans,octa-cis-undecaprenyl diphosphate + UDP + H(+) [RHEA:16053]
